A KEGG organism pathway
Organism: Thermovibrio ammonificans (Prokaryotes > Bacteria > Aquificota > Thermovibrio)
Projected from a reference pathway through KEGG orthologs, so not all of it need apply to this organism.

[Genes]
* Theam_0795: alginate biosynthesis protein Alg8 [K19290; EC 2.4.1.33]
* Theam_0794: biotin/lipoyl attachment domain-containing protein [K19291; EC 2.4.1.33]
* Theam_0457: serine O-acetyltransferase [K00640; EC 2.3.1.30]

This pathway is Exopolysaccharide biosynthesis - Thermovibrio ammonificans.
KEGG pathway tam00543
Class: Metabolism > Glycan biosynthesis and metabolism
